Siroheme biosynthesis in Candidatus Pantoea soli

Class: Porphyrin-containing compound metabolism. Proteins placed by automatic annotation (unreviewed entries).

Sub-pathway: precorrin-2 from uroporphyrinogen III
Step 1 of 1: uroporphyrinogen-III C-methyltransferase (EC 2.1.1.107); precorrin-2 dehydrogenase (EC 1.3.1.76); sirohydrochlorin ferrochelatase (EC 4.99.1.4). Genes: cobA (D8B20_13570, A0A518XFE1)
  uroporphyrinogen III + 2 S-adenosyl-L-methionine = precorrin-2 + 2 S-adenosyl-L-homocysteine + H(+) [RHEA:32459]
  precorrin-2 + NAD(+) = sirohydrochlorin + NADH + 2 H(+) [RHEA:15613]
  siroheme + 2 H(+) = sirohydrochlorin + Fe(2+) [RHEA:24360]

Not placed at a step:
Other members. Genes: cobA (D8B20_09920, A0A518XDF2)
